Myo-inositol biosynthesis in Metarhizium robertsii ARSEF 23

Class: Polyol metabolism. Proteins placed by automatic annotation (unreviewed entries).

Sub-pathway: myo-inositol from D-glucose 6-phosphate
Step 1 of 2: inositol-3-phosphate synthase (EC 5.5.1.4). Genes: MAA_02820 (E9ES74)
  D-glucose 6-phosphate = 1D-myo-inositol 3-phosphate [RHEA:10716]
Step 2 of 2: inositol-phosphate phosphatase (EC 3.1.3.25). Genes: MAA_01117 (E9EMM4), MAA_07940 (E9F6P1)
  a myo-inositol phosphate + H2O = myo-inositol + phosphate [RHEA:24056]
